Organism: Sporolactobacillus inulinus CASD. Proteins placed by automatic annotation (unreviewed entries).

Member: pyridoxal 5'-phosphate synthase (glutamine hydrolyzing) (EC 4.3.3.6). Genes: pdxS (SINU_00990, A0A0U1QSN6)
  aldehydo-D-ribose 5-phosphate + D-glyceraldehyde 3-phosphate + L-glutamine = pyridoxal 5'-phosphate + L-glutamate + phosphate + 3 H2O + H(+) [RHEA:31507]
Member: pyridoxal 5'-phosphate synthase (glutamine hydrolyzing) (EC 4.3.3.6); glutaminase (EC 3.5.1.2). Genes: pdxT (SINU_00985, A0A0U1QSI7)
  aldehydo-D-ribose 5-phosphate + D-glyceraldehyde 3-phosphate + L-glutamine = pyridoxal 5'-phosphate + L-glutamate + phosphate + 3 H2O + H(+) [RHEA:31507]
  L-glutamine + H2O = L-glutamate + NH4(+) [RHEA:15889]

Pathway: pyridoxal 5'-phosphate biosynthesis (cofactor biosynthesis) in Sporolactobacillus inulinus CASD.
